Lipoprotein biosynthesis (N-acyl transfer) in Pandoraea faecigallinarum

Class: Protein modification. Proteins placed by automatic annotation (unreviewed entries).

Member: apolipoprotein N-acyltransferase (EC 2.3.1.269). Genes: lnt (AB870_08015, A0A0H3X1B5)
  N-terminal S-1,2-diacyl-sn-glyceryl-L-cysteinyl-[lipoprotein] + a glycerophospholipid = N-acyl-S-1,2-diacyl-sn-glyceryl-L-cysteinyl-[lipoprotein] + a 2-acyl-sn-glycero-3-phospholipid + H(+) [RHEA:48228]
